One subsystem of AGORA2 Geobacillus stearothermophilus ATCC 7953, a genome-scale metabolic model of Geobacillus stearothermophilus ATCC 7953, version 2.01: 10 reactions and 8 genes.
Reactions are grouped by the subsystem they have in other AGORA2 strains.

- D-ribulose 5-phosphate(2-) => 3,4-dihydroxy-2-butanone 4-phosphate + Formate + H+ in the cytoplasm. 3,4-Dihydroxy-2-butanone-4-phosphate synthase (EC 4.1.99.12), encoded by g.241233.CDS.2615 and g.241233.CDS.2615.
- 4-(1-D-Ribitylamino)-5-aminouracil + 3,4-dihydroxy-2-butanone 4-phosphate => 6,7-Dimethyl-8-(1-D-ribityl)lumazine + 2 H2O + phosphate in the cytoplasm. riboflavin synthase (EC 2.5.1.9), encoded by g.241233.CDS.2479.
- 2 6,7-Dimethyl-8-(1-D-ribityl)lumazine => 4-(1-D-Ribitylamino)-5-aminouracil + Riboflavin in the cytoplasm. riboflavin synthase (EC 2.5.1.9), encoded by g.241233.CDS.2198.
- ATP + Riboflavin => ADP + FMN + H+ in the cytoplasm. Riboflavin Kinase (EC 2.7.1.26), encoded by g.241233.CDS.2400 and g.241233.CDS.2400.
- ATP + FMN + H+ => FAD + Diphosphate in the cytoplasm. FMN Adenylyltransferase (EC 2.7.7.2), encoded by g.241233.CDS.2400 and g.241233.CDS.2400.
- 4 Fe2+ + 4 H+ + O2 => 4 Fe3+ + 2 H2O in the cytoplasm. Ferroxidase (EC 1.16.3.1), encoded by g.241233.CDS.980.
- GTP + 3 H2O => 2,5-Diamino-6-hydroxy-4-(5-phosphoribosylamino)-pyrimidine + Formate + 2 H+ + Diphosphate in the cytoplasm. GTP cyclohydrolase II (EC 3.5.4.25), encoded by g.241233.CDS.2615.
- 2,5-Diamino-6-hydroxy-4-(5-phosphoribosylamino)-pyrimidine + H2O + H+ => 5-Amino-6-(5-phosphoribosylamino)uracil + Ammonium in the cytoplasm. diaminohydroxyphosphoribosylaminopyrimidine deaminase (EC 3.5.4.26), encoded by g.241233.CDS.2302 and g.241233.CDS.2302.
- 5-Amino-6-(5-phosphoribosylamino)uracil + H+ + NADPH => 5-Amino-6-(5-phosphoribitylamino)uracil + NADP+ in the cytoplasm. 5-amino-6-(5-phosphoribosylamino)uracil reductase (EC 1.1.1.193), encoded by g.241233.CDS.2302 or g.241233.CDS.2302.
- ATP + GTP => AMP + Guanosine 3-diphosphate 5-triphosphate + H+ in the cytoplasm. GTP diphosphokinase (EC 2.7.6.5), encoded by g.241233.CDS.1709 or g.241233.CDS.1008.

Subsystem: Vitamin B2 metabolism